7,8-dihydroneopterin triphosphate biosynthesis in Paenibacillus albus

Class: Cofactor biosynthesis. Proteins placed by automatic annotation (unreviewed entries).

Sub-pathway: 7,8-dihydroneopterin triphosphate from GTP
Step 1 of 1: GTP cyclohydrolase I (EC 3.5.4.16). Genes: folE (EJC50_07250, A0A3Q8X3A3)
  GTP + H2O = 7,8-dihydroneopterin 3'-triphosphate + formate + H(+) [RHEA:17473]
